Organism: Saccharomyces cerevisiae S288C

Components:
1. PRP6 (Pre-mRNA-splicing factor 6, UniProt P19735)
2. PRP9 (Pre-mRNA-splicing factor PRP9, UniProt P19736)
3. PRP4 (U4/U6 small nuclear ribonucleoprotein PRP4, UniProt P20053)
4. ISY1 (Pre-mRNA-splicing factor ISY1, UniProt P21374)
5. BUD31 (Pre-mRNA-splicing factor BUD31, UniProt P25337)
6. PRP45 (Pre-mRNA-processing protein 45, UniProt P28004)
7. AAR2 (A1 cistron-splicing factor AAR2, UniProt P32357)
8. PRP19 (Pre-mRNA-processing factor 19, UniProt P32523)
9. PRP21 (Pre-mRNA-splicing factor PRP21, UniProt P32524)
10. BRR2 (Pre-mRNA-splicing helicase BRR2, UniProt P32639)
11. PRP8 (Pre-mRNA-splicing factor 8, UniProt P33334)
12. PXA2 (Peroxisomal long-chain fatty acid import protein 1, UniProt P34230)
13. SNU114 (Pre-mRNA-splicing factor SNU114, UniProt P36048)
14. NTR2 (Pre-mRNA-splicing factor NTR2, UniProt P36118)
15. LSM2 (LSM complex subunit LSM2, UniProt P38203)
16. ECM2 (Pre-mRNA-splicing factor SLT11, UniProt P38241)
17. SPP381 (Pre-mRNA-splicing factor SPP381, UniProt P38282)
18. DHH1 (ATP-dependent RNA helicase DHH1, UniProt P39517)
19. SMB1 (Small nuclear ribonucleoprotein-associated protein B, UniProt P40018)
20. LSM4 (LSM complex subunit LSM4, UniProt P40070)
21. LSM5 (LSM complex subunit LSM5, UniProt P40089)
22. SMX2 (Small nuclear ribonucleoprotein G, UniProt P40204)
23. SMD3 (Small nuclear ribonucleoprotein Sm D3, UniProt P43321)
24. LSM1 (LSM1-LSM7 complex subunit LSM1, UniProt P47017)
25. LSM8 (LSM2-LSM8 complex subunit LSM8, UniProt P47093)
26. PRP31 (Pre-mRNA-processing factor 31, UniProt P49704)
27. HSH155 (U2 snRNP component HSH155, UniProt P49955)
28. LSM7 (LSM complex subunit LSM7, UniProt P53905)
29. SMX3 (Small nuclear ribonucleoprotein F, UniProt P54999)
30. PRP38 (Pre-mRNA-splicing factor 38, UniProt Q00723)
31. SMD1 (Small nuclear ribonucleoprotein Sm D1, UniProt Q02260)
32. CUS1 (Cold sensitive U2 snRNA suppressor 1, UniProt Q02554)
33. PRP3 (U4/U6 small nuclear ribonucleoprotein PRP3, UniProt Q03338)
34. CEF1 (Pre-mRNA-splicing factor CEF1, UniProt Q03654)
35. SYF1 (Pre-mRNA-splicing factor SYF1, UniProt Q04048)
36. RSE1 (Pre-mRNA-splicing factor RSE1, UniProt Q04693)
37. SNT309 (Pre-mRNA-splicing factor SNT309, UniProt Q06091)
38. SMD2 (Small nuclear ribonucleoprotein Sm D2, UniProt Q06217)
39. LSM6 (LSM complex subunit LSM6, UniProt Q06406)
40. DIB1 (Spliceosomal protein DIB1, UniProt Q06819)
41. PRP11 (Pre-mRNA-splicing factor PRP11, UniProt Q07350)
42. LEA1 (U2 small nuclear ribonucleoprotein A', UniProt Q08963)
43. CWC2 (Pre-mRNA-splicing factor CWC2, UniProt Q12046)
44. CLF1 (Pre-mRNA-splicing factor CLF1, UniProt Q12309)
45. SME1 (Small nuclear ribonucleoprotein E, UniProt Q12330)
46. SNU23 (23 kDa U4/U6.U5 small nuclear ribonucleoprotein component, UniProt Q12368)
47. PRP46 (Pre-mRNA-splicing factor PRP46, UniProt Q12417)
48. SNU66 (66 kDa U4/U6.U5 small nuclear ribonucleoprotein component, UniProt Q12420)
49. HSH49 (Protein HSH49, UniProt Q99181)

Evidence: machine learning method evidence used in automatic assertion (ECO:0008004)

Complex: Predicted complex AAR2-BRR2-BUD31-CEF1 and others
Complex Portal accession: CPX-27684